Leukotriene B4 biosynthesis in Mystacornis crossleyi

Class: Lipid metabolism. Proteins placed by automatic annotation (unreviewed entries).

Member: leukotriene-A4 hydrolase (EC 3.3.2.6). Genes: Lta4h (MYSCRO_R06497, A0A7L2SJU4)
  leukotriene A4 + H2O = leukotriene B4 [RHEA:22324]
